Molybdopterin biosynthesis in Geovibrio thiophilus

Class: Cofactor biosynthesis. Proteins placed by automatic annotation (unreviewed entries).

Member: molybdopterin molybdotransferase (EC 2.10.1.1). Genes: EP073_11215 (A0A3R5Y834), EP073_11220 (A0A410K0N1)
  adenylyl-molybdopterin + molybdate = Mo-molybdopterin + AMP + H(+) [RHEA:35047]
Member: GTP 3',8-cyclase (EC 4.1.99.22). Genes: moaA (EP073_01195, A0A410JVJ5)
  GTP + AH2 + S-adenosyl-L-methionine = (8S)-3',8-cyclo-7,8-dihydroguanosine 5'-triphosphate + 5'-deoxyadenosine + L-methionine + A + H(+) [RHEA:49576]
Member: cyclic pyranopterin monophosphate synthase (EC 4.6.1.17). Genes: moaC (EP073_12865, A0A410K1I7)
  (8S)-3',8-cyclo-7,8-dihydroguanosine 5'-triphosphate = cyclic pyranopterin phosphate + diphosphate [RHEA:49580]
